Clusters of the STRING functional association network
Organism: Streptomyces olivochromogenes
Each line gives the genes, then the name.

KUN49203.1 (Sugar ABC transporter substrate-binding protein); KUN49204.1 (ATPase); KUN49205.1 (ATPase); rbsA1 (D-ribose transporter ATP-binding protein); KUN49398.1 (ATPase); KUN49399.1 (Multidrug ABC transporter ATP-binding protein); rbsB (ABC transporter substrate-binding protein); KUN48986.1 (Sugar ABC transporter substrate-binding protein); KUN48987.1 (ABC transporter); KUN48988.1 (Sugar ABC transporter ATP-binding protein); KUN47356.1 (Sugar ABC transporter substrate-binding protein); KUN47357.1 (ABC transporter); KUN47358.1 (Sugar ABC transporter permease); KUN43990.1 (Sugar ABC transporter ATP-binding protein); rbsC (Ribose ABC transporter permease); rbsB-2 (Sugar ABC transporter substrate-binding protein); KUN42538.1 (Sugar ABC transporter substrate-binding protein); KUN42511.1 (ABC transporter permease); KUN42539.1 (Sugar ABC transporter ATP-binding protein) -> D-ribose transmembrane transport, and ABC transporter, permease
KUN49398.1 (ATPase); KUN49399.1 (Multidrug ABC transporter ATP-binding protein); rbsB (ABC transporter substrate-binding protein); KUN48986.1 (Sugar ABC transporter substrate-binding protein); KUN48987.1 (ABC transporter); KUN48988.1 (Sugar ABC transporter ATP-binding protein); KUN47356.1 (Sugar ABC transporter substrate-binding protein); KUN47357.1 (ABC transporter); KUN47358.1 (Sugar ABC transporter permease); KUN43990.1 (Sugar ABC transporter ATP-binding protein); rbsC (Ribose ABC transporter permease); rbsB-2 (Sugar ABC transporter substrate-binding protein) -> D-ribose transmembrane transport, and Periplasmic binding protein
KUN48986.1 (Sugar ABC transporter substrate-binding protein); KUN48987.1 (ABC transporter); KUN48988.1 (Sugar ABC transporter ATP-binding protein); KUN43990.1 (Sugar ABC transporter ATP-binding protein); rbsC (Ribose ABC transporter permease); rbsB-2 (Sugar ABC transporter substrate-binding protein) -> D-ribose transmembrane transport, and Periplasmic binding protein
ctaD1_1 (Cytochrome ubiquinol oxidase subunit I); KUN49871.1 (Hypothetical protein); qcrB_1 (Ubiquinol-cytochrome c reductase cytochrome b subunit); KUN49436.1 (Hypothetical protein); KUN49455.1 (Ubiquinol-cytochrome c reductase cytochrome b subunit); ctaC (Cytochrome C oxidase subunit II); ctaD1_2 (Cytochrome ubiquinol oxidase subunit I); ctaF (Cytochrome C oxidase subunit IV); ctaE (Derived by automated computational analysis using gene prediction meth); KUN48566.1 (Cystathionine beta-lyase); qcrA (Ubiquinol-cytochrome C reductase); qcrB_3 (Ubiquinol-cytochrome c reductase cytochrome b subunit); qcrB_2 (Ubiquinol-cytochrome c reductase cytochrome b subunit); KUN48086.1 (FeS-binding protein); ctaB (Protoheme IX farnesyltransferase); ctaD1_3 (Cytochrome ubiquinol oxidase subunit I); KUN46225.1 (Hypothetical protein); KUN44876.1 (Hypothetical protein); KUN35194.1 (Hypothetical protein) -> Cytochrome-c oxidase activity, and Oxidoreductase activity, acting on diphenols and related substances as donors
KUN44089.1 (ABC transporter permease); KUN44090.1 (Sugar ABC transporter ATP-binding protein); KUN44091.1 (ABC transporter substrate-binding protein); KUN44093.1 (ABC transporter substrate-binding protein); KUN43639.1 (ABC transporter substrate-binding protein); KUN43640.1 (Sugar ABC transporter ATP-binding protein); KUN43641.1 (ABC transporter permease) -> D-xylose transmembrane transport, and ABC transporter, permease
ctaD1_1 (Cytochrome ubiquinol oxidase subunit I); qcrB_1 (Ubiquinol-cytochrome c reductase cytochrome b subunit); KUN49436.1 (Hypothetical protein); KUN49455.1 (Ubiquinol-cytochrome c reductase cytochrome b subunit); ctaC (Cytochrome C oxidase subunit II); ctaD1_2 (Cytochrome ubiquinol oxidase subunit I); ctaF (Cytochrome C oxidase subunit IV); KUN48566.1 (Cystathionine beta-lyase); qcrA (Ubiquinol-cytochrome C reductase); qcrB_3 (Ubiquinol-cytochrome c reductase cytochrome b subunit); qcrB_2 (Ubiquinol-cytochrome c reductase cytochrome b subunit); KUN48086.1 (FeS-binding protein); ctaD1_3 (Cytochrome ubiquinol oxidase subunit I); KUN46225.1 (Hypothetical protein) -> Oxidoreductase activity, acting on diphenols and related substances as donors, and Cytochrome-c oxidase activity
KUN49862.1 (Sugar ABC transporter substrate-binding protein); KUN45949.1 (Sugar ABC transporter substrate-binding protein); KUN45950.1 (ABC transporter ATP-binding protein); KUN45951.1 (Sugar ABC transporter permease); KUN44465.1 (ABC transporter substrate-binding protein) -> D-xylose transmembrane transport, and ABC-type D-ribose transporter activity
KUN45779.1 (LacI family transcriptional regulator); rbsA2 (Sugar ABC transporter ATP-binding protein); KUN45781.1 (Transporter); rbsK_1 (Ribokinase); rbsD (Ribose ABC transporter) -> Mixed, incl. Ribokinase, and Intramolecular lyase activity
ctaD1_1 (Cytochrome ubiquinol oxidase subunit I); qcrB_1 (Ubiquinol-cytochrome c reductase cytochrome b subunit); ctaC (Cytochrome C oxidase subunit II); ctaF (Cytochrome C oxidase subunit IV); KUN48566.1 (Cystathionine beta-lyase); qcrB_3 (Ubiquinol-cytochrome c reductase cytochrome b subunit); ctaD1_3 (Cytochrome ubiquinol oxidase subunit I) -> Cytochrome-c oxidase activity, and Ubiquinol-cytochrome-c reductase activity
KUN49286.1 (Hypothetical protein); KUN49287.1 (Sugar ABC transporter substrate-binding protein); KUN48439.1 (LacI family transcriptional regulator); KUN44106.1 (Sugar ABC transporter substrate-binding protein); KUN43562.1 (Sugar ABC transporter substrate-binding protein); KUN42833.1 (Sugar ABC transporter substrate-binding protein); KUN42834.1 (Ribose ABC transporter permease); KUN42876.1 (Sugar ABC transporter ATP-binding protein); KUN36151.1 (Sugar ABC transporter substrate-binding protein); KUN36152.1 (Sugar ABC transporter substrate-binding protein); KUN36153.1 (Ribose ABC transporter permease); KUN36166.1 (ABC transporter ATP-binding protein) -> Periplasmic binding protein, and Carbohydrate transmembrane transport
KUN42833.1 (Sugar ABC transporter substrate-binding protein); KUN42834.1 (Ribose ABC transporter permease); KUN42876.1 (Sugar ABC transporter ATP-binding protein); KUN36151.1 (Sugar ABC transporter substrate-binding protein); KUN36152.1 (Sugar ABC transporter substrate-binding protein); KUN36153.1 (Ribose ABC transporter permease); KUN36166.1 (ABC transporter ATP-binding protein) -> Periplasmic binding protein, and ABC transporter, permease
KUN47349.1 (Sugar ABC transporter permease); KUN47350.1 (ABC transporter permease); KUN47351.1 (Heme ABC transporter ATP-binding protein); KUN47708.1 (Hypothetical protein); KUN47027.1 (ABC transporter permease); KUN47028.1 (Sugar ABC transporter permease); KUN47029.1 (Heme ABC transporter ATP-binding protein); KUN47030.1 (ABC transporter substrate-binding protein); KUN47225.1 (ABC transporter substrate-binding protein); KUN47032.1 (N-acyl-L-amino acid amidohydrolase); KUN47050.1 (Hypothetical protein); KUN47051.1 (Hypothetical protein); KUN47052.1 (N-acetylneuraminate synthase); KUN47053.1 (Transferase); KUN47227.1 (Hypothetical protein); KUN47054.1 (Glycosyl transferase); KUN47055.1 (Hypothetical protein); KUN47228.1 (Acyltransferase) -> Mixed, incl. ABC transporter substrate-binding protein PnrA-like, and ABC transporter, permease
KUN47349.1 (Sugar ABC transporter permease); KUN47350.1 (ABC transporter permease); KUN47351.1 (Heme ABC transporter ATP-binding protein); KUN47708.1 (Hypothetical protein); KUN47027.1 (ABC transporter permease); KUN47028.1 (Sugar ABC transporter permease); KUN47029.1 (Heme ABC transporter ATP-binding protein); KUN47030.1 (ABC transporter substrate-binding protein) -> ABC transporter substrate-binding protein PnrA-like, and ABC transporter, permease
KUN47051.1 (Hypothetical protein); KUN47052.1 (N-acetylneuraminate synthase); KUN47053.1 (Transferase); KUN47227.1 (Hypothetical protein); KUN47054.1 (Glycosyl transferase); KUN47055.1 (Hypothetical protein) -> Mixed, incl. Polysaccharide transport, and Haloacid dehalogenase-like hydrolase
KUN49850.1 (Hypothetical protein); KUN49852.1 (Oxidoreductase); KUN49284.1 (Oxidoreductase); iolG (Inositol 2-dehydrogenase); KUN49632.1 (Inosose dehydratase); KUN48977.1 (Tat (twin-arginine translocation) pathway signal sequence); KUN48978.1 (Phosphodiesterase); KUN48979.1 (Xylose isomerase); KUN48980.1 (Hydrolase TatD); KUN48981.1 (Sugar phosphate isomerase); KUN48982.1 (Xylose isomerase); KUN49083.1 (Prenyltransferase); KUN49084.1 (Myo-inositol-1-phosphate synthase); KUN49085.1 (Glycosyl hydrolase); KUN48983.1 (Glycosyl hydrolase); KUN48984.1 (AP endonuclease); KUN48985.1 (Dehydrogenase); KUN48437.1 (Dehydrogenase); AQJ27_06710 (Oxidoreductase); KUN48447.1 (Oxidoreductase); KUN48448.1 (MFS transporter); KUN45767.1 (Methylmalonate-semialdehyde dehydrogenase); KUN45768.1 (3D-(3,5/4)-trihydroxycyclohexane-1,2-dione acylhydrolase (decyclizing)); KUN45769.1 (5-deoxy-glucuronate isomerase); KUN45808.1 (Deoxyribose-phosphate aldolase); KUN45770.1 (5-dehydro-2-deoxygluconokinase); KUN45771.1 (2-keto-myo-inositol dehydratase); KUN44553.1 (MarR family transcriptional regulator); KUN44554.1 (Multidrug ABC transporter ATP-binding protein); KUN44103.1 (Sugar phosphate isomerase); KUN44104.1 (Dehydrogenase); holH (Protein iolH); KUN43504.1 (Crp/Fnr family transcriptional regulator); KUN42853.1 (Oxidoreductase); iolG_1 (Inositol 2-dehydrogenase); KUN42823.1 (Myo-inositol 2-dehydrogenase); KUN42826.1 (Hypothetical protein); KUN42827.1 (GntR family transcriptional regulator); KUN42829.1 (3D-(3,5/4)-trihydroxycyclohexane-1,2-dione acylhydrolase (decyclizing)); KUN42830.1 (5-deoxy-glucuronate isomerase); KUN42831.1 (Deoxyribose-phosphate aldolase); KUN42832.1 (5-dehydro-2-deoxygluconokinase); KUN42835.1 (2-keto-myo-inositol dehydratase); KUN42136.1 (Hypothetical protein); KUN42137.1 (MBL fold metallo-hydrolase); KUN42138.1 (MBL fold metallo-hydrolase); KUN40646.1 (Oxidoreductase); KUN38361.1 (Phenazine biosynthesis protein PhzF); KUN37543.1 (NDP-hexose 2,3-dehydratase); KUN37589.1 (Oxidoreductase); KUN36149.1 (Dehydrogenase); KUN36150.1 (GntR family transcriptional regulator); KUN35968.1 (Oxidoreductase); iolG_2 (Hypothetical protein) -> Mixed, incl. Inositol metabolic process, and Xylose isomerase-like TIM barrel
KUN49284.1 (Oxidoreductase); iolG (Inositol 2-dehydrogenase); KUN49632.1 (Inosose dehydratase); KUN48977.1 (Tat (twin-arginine translocation) pathway signal sequence); KUN48978.1 (Phosphodiesterase); KUN48979.1 (Xylose isomerase); KUN48980.1 (Hydrolase TatD); KUN48981.1 (Sugar phosphate isomerase); KUN48982.1 (Xylose isomerase); KUN49083.1 (Prenyltransferase); KUN49084.1 (Myo-inositol-1-phosphate synthase); KUN49085.1 (Glycosyl hydrolase); KUN48983.1 (Glycosyl hydrolase); KUN48984.1 (AP endonuclease); KUN48985.1 (Dehydrogenase); KUN48437.1 (Dehydrogenase); KUN45767.1 (Methylmalonate-semialdehyde dehydrogenase); KUN45768.1 (3D-(3,5/4)-trihydroxycyclohexane-1,2-dione acylhydrolase (decyclizing)); KUN45769.1 (5-deoxy-glucuronate isomerase); KUN45808.1 (Deoxyribose-phosphate aldolase); KUN45770.1 (5-dehydro-2-deoxygluconokinase); KUN45771.1 (2-keto-myo-inositol dehydratase); KUN44103.1 (Sugar phosphate isomerase); KUN44104.1 (Dehydrogenase); holH (Protein iolH); KUN43504.1 (Crp/Fnr family transcriptional regulator); KUN42853.1 (Oxidoreductase); iolG_1 (Inositol 2-dehydrogenase); KUN42823.1 (Myo-inositol 2-dehydrogenase); KUN42826.1 (Hypothetical protein); KUN42827.1 (GntR family transcriptional regulator); KUN42829.1 (3D-(3,5/4)-trihydroxycyclohexane-1,2-dione acylhydrolase (decyclizing)); KUN42830.1 (5-deoxy-glucuronate isomerase); KUN42831.1 (Deoxyribose-phosphate aldolase); KUN42832.1 (5-dehydro-2-deoxygluconokinase); KUN42835.1 (2-keto-myo-inositol dehydratase); KUN42136.1 (Hypothetical protein); KUN42137.1 (MBL fold metallo-hydrolase); KUN42138.1 (MBL fold metallo-hydrolase); KUN40646.1 (Oxidoreductase); KUN37543.1 (NDP-hexose 2,3-dehydratase); KUN37589.1 (Oxidoreductase); KUN36149.1 (Dehydrogenase); KUN36150.1 (GntR family transcriptional regulator); KUN35968.1 (Oxidoreductase); iolG_2 (Hypothetical protein) -> Mixed, incl. Inositol metabolic process, and Xylose isomerase-like TIM barrel
KUN49284.1 (Oxidoreductase); iolG (Inositol 2-dehydrogenase); KUN49632.1 (Inosose dehydratase); KUN48437.1 (Dehydrogenase); KUN45767.1 (Methylmalonate-semialdehyde dehydrogenase); KUN45768.1 (3D-(3,5/4)-trihydroxycyclohexane-1,2-dione acylhydrolase (decyclizing)); KUN45769.1 (5-deoxy-glucuronate isomerase); KUN45808.1 (Deoxyribose-phosphate aldolase); KUN45770.1 (5-dehydro-2-deoxygluconokinase); KUN45771.1 (2-keto-myo-inositol dehydratase); KUN44103.1 (Sugar phosphate isomerase); KUN44104.1 (Dehydrogenase); holH (Protein iolH); KUN42853.1 (Oxidoreductase); iolG_1 (Inositol 2-dehydrogenase); KUN42823.1 (Myo-inositol 2-dehydrogenase); KUN42829.1 (3D-(3,5/4)-trihydroxycyclohexane-1,2-dione acylhydrolase (decyclizing)); KUN42830.1 (5-deoxy-glucuronate isomerase); KUN42831.1 (Deoxyribose-phosphate aldolase); KUN42832.1 (5-dehydro-2-deoxygluconokinase); KUN42835.1 (2-keto-myo-inositol dehydratase); KUN40646.1 (Oxidoreductase); KUN37543.1 (NDP-hexose 2,3-dehydratase); KUN37589.1 (Oxidoreductase); KUN36149.1 (Dehydrogenase); KUN36150.1 (GntR family transcriptional regulator); KUN35968.1 (Oxidoreductase); iolG_2 (Hypothetical protein) -> Inositol catabolic process, and Xylose isomerase-like TIM barrel
iolG (Inositol 2-dehydrogenase); KUN49632.1 (Inosose dehydratase); KUN48437.1 (Dehydrogenase); KUN45767.1 (Methylmalonate-semialdehyde dehydrogenase); KUN45768.1 (3D-(3,5/4)-trihydroxycyclohexane-1,2-dione acylhydrolase (decyclizing)); KUN45769.1 (5-deoxy-glucuronate isomerase); KUN45808.1 (Deoxyribose-phosphate aldolase); KUN45770.1 (5-dehydro-2-deoxygluconokinase); KUN45771.1 (2-keto-myo-inositol dehydratase); KUN44103.1 (Sugar phosphate isomerase); KUN44104.1 (Dehydrogenase); holH (Protein iolH); iolG_1 (Inositol 2-dehydrogenase); KUN42829.1 (3D-(3,5/4)-trihydroxycyclohexane-1,2-dione acylhydrolase (decyclizing)); KUN42830.1 (5-deoxy-glucuronate isomerase); KUN42831.1 (Deoxyribose-phosphate aldolase); KUN42832.1 (5-dehydro-2-deoxygluconokinase); KUN42835.1 (2-keto-myo-inositol dehydratase); KUN40646.1 (Oxidoreductase); KUN36149.1 (Dehydrogenase); iolG_2 (Hypothetical protein) -> Inositol catabolic process, and Xylose isomerase-like TIM barrel
iolG (Inositol 2-dehydrogenase); KUN49632.1 (Inosose dehydratase); KUN48437.1 (Dehydrogenase); KUN45767.1 (Methylmalonate-semialdehyde dehydrogenase); KUN45768.1 (3D-(3,5/4)-trihydroxycyclohexane-1,2-dione acylhydrolase (decyclizing)); KUN45769.1 (5-deoxy-glucuronate isomerase); KUN45808.1 (Deoxyribose-phosphate aldolase); KUN45770.1 (5-dehydro-2-deoxygluconokinase); KUN45771.1 (2-keto-myo-inositol dehydratase); iolG_1 (Inositol 2-dehydrogenase); KUN42829.1 (3D-(3,5/4)-trihydroxycyclohexane-1,2-dione acylhydrolase (decyclizing)); KUN42830.1 (5-deoxy-glucuronate isomerase); KUN42831.1 (Deoxyribose-phosphate aldolase); KUN42832.1 (5-dehydro-2-deoxygluconokinase); KUN42835.1 (2-keto-myo-inositol dehydratase) -> Inositol phosphate metabolism
iolG_1 (Inositol 2-dehydrogenase); KUN42829.1 (3D-(3,5/4)-trihydroxycyclohexane-1,2-dione acylhydrolase (decyclizing)); KUN42830.1 (5-deoxy-glucuronate isomerase); KUN42831.1 (Deoxyribose-phosphate aldolase); KUN42832.1 (5-dehydro-2-deoxygluconokinase); KUN42835.1 (2-keto-myo-inositol dehydratase) -> Mixed, incl. KduI/IolB family, and 5-Dehydro-2-deoxygluconokinase
KUN45768.1 (3D-(3,5/4)-trihydroxycyclohexane-1,2-dione acylhydrolase (decyclizing)); KUN45769.1 (5-deoxy-glucuronate isomerase); KUN45808.1 (Deoxyribose-phosphate aldolase); KUN45770.1 (5-dehydro-2-deoxygluconokinase); KUN45771.1 (2-keto-myo-inositol dehydratase) -> Mixed, incl. KduI/IolB family, and 5-Dehydro-2-deoxygluconokinase
KUN49284.1 (Oxidoreductase); KUN42853.1 (Oxidoreductase); KUN42823.1 (Myo-inositol 2-dehydrogenase); KUN37543.1 (NDP-hexose 2,3-dehydratase); KUN37589.1 (Oxidoreductase); KUN35968.1 (Oxidoreductase) -> Polyketide sugar unit biosynthesis
KUN48977.1 (Tat (twin-arginine translocation) pathway signal sequence); KUN48978.1 (Phosphodiesterase); KUN48979.1 (Xylose isomerase); KUN48980.1 (Hydrolase TatD); KUN48981.1 (Sugar phosphate isomerase); KUN48982.1 (Xylose isomerase); KUN49083.1 (Prenyltransferase); KUN49084.1 (Myo-inositol-1-phosphate synthase); KUN49085.1 (Glycosyl hydrolase); KUN48983.1 (Glycosyl hydrolase); KUN48984.1 (AP endonuclease); KUN48985.1 (Dehydrogenase) -> Mixed, incl. Xylose isomerase-like TIM barrel, and PKD domain
KUN48978.1 (Phosphodiesterase); KUN48979.1 (Xylose isomerase); KUN48980.1 (Hydrolase TatD); KUN48981.1 (Sugar phosphate isomerase); KUN48982.1 (Xylose isomerase); KUN49083.1 (Prenyltransferase) -> Mixed, incl. TatD related DNase, and AP endonuclease 2, zinc binding site
KUN49197.1 (Oxetanocin A resistance protein); KUN49199.1 (Alpha/beta hydrolase); KUN49200.1 (LacI family transcriptional regulator); KUN49202.1 (L-rhamnose mutarotase); KUN49206.1 (Hypothetical protein); KUN49208.1 (Rhamnose isomerase); KUN49209.1 (Short-chain dehydrogenase); KUN49210.1 (Carbohydrate kinase); KUN49211.1 (Fe-S oxidoreductase); KUN49624.1 ((4Fe-4S)-binding protein); KUN49212.1 (Lactate utilization protein B/C); KUN49393.1 (Amidohydrolase); KUN49394.1 (Hypothetical protein); KUN49395.1 (Aldo/keto reductase); KUN49396.1 (Short-chain dehydrogenase); KUN49397.1 (Fuconate dehydratase); KUN49448.1 (GlcNAc-PI de-N-acetylase); KUN40747.1 (Short-chain dehydrogenase); KUN40823.1 (L-rhamnose 1-epimerase); KUN40748.1 (Amidohydrolase); KUN40749.1 (Aldo/keto reductase); KUN35987.1 (Aldo/keto reductase) -> Mixed, incl. L-rhamnose mutarotase, and Fructose and mannose metabolism
KUN49197.1 (Oxetanocin A resistance protein); KUN49199.1 (Alpha/beta hydrolase); KUN49200.1 (LacI family transcriptional regulator); KUN49202.1 (L-rhamnose mutarotase); KUN49208.1 (Rhamnose isomerase); KUN49209.1 (Short-chain dehydrogenase); KUN49210.1 (Carbohydrate kinase); KUN49211.1 (Fe-S oxidoreductase); KUN49624.1 ((4Fe-4S)-binding protein); KUN49212.1 (Lactate utilization protein B/C); KUN49448.1 (GlcNAc-PI de-N-acetylase) -> Mixed, incl. LUD domain, and Cysteine-rich domain
KUN49200.1 (LacI family transcriptional regulator); KUN49202.1 (L-rhamnose mutarotase); KUN49208.1 (Rhamnose isomerase); KUN49209.1 (Short-chain dehydrogenase); KUN49210.1 (Carbohydrate kinase) -> Mixed, incl. L-rhamnose mutarotase, and Class II aldolase/adducin N-terminal
KUN49393.1 (Amidohydrolase); KUN49394.1 (Hypothetical protein); KUN49395.1 (Aldo/keto reductase); KUN49396.1 (Short-chain dehydrogenase); KUN49397.1 (Fuconate dehydratase); KUN40747.1 (Short-chain dehydrogenase); KUN40823.1 (L-rhamnose 1-epimerase); KUN40748.1 (Amidohydrolase); KUN40749.1 (Aldo/keto reductase); KUN35987.1 (Aldo/keto reductase) -> Mixed, incl. L-rhamnose mutarotase, and Lignin metabolic process
KUN49393.1 (Amidohydrolase); KUN49394.1 (Hypothetical protein); KUN49395.1 (Aldo/keto reductase); KUN49396.1 (Short-chain dehydrogenase); KUN49397.1 (Fuconate dehydratase) -> Mixed, incl. Mandelate racemase/muconate lactonizing enzyme, conserved site, and L-rhamnose mutarotase
KUN49222.1 (Hypothetical protein); KUN49249.1 (Antitermination regulator); KUN49550.1 (Heme ABC transporter ATP-binding protein); KUN49551.1 (Oxidoreductase); KUN49552.1 (Amino acid oxidase); KUN49080.1 (Hypothetical protein); KUN48963.1 (Hypothetical protein); KUN48646.1 (Adenylosuccinate lyase); KUN48532.1 (N-acetylmuramoyl-L-alanine amidase); KUN48555.1 (Iron-sulfur cluster insertion protein ErpA); KUN48025.1 (ABC transporter ATP-binding protein); KUN48026.1 (ABC transporter ATP-binding protein); KUN48283.1 (Branched-chain amino acid ABC transporter permease); KUN48027.1 (ABC transporter permease); KUN48028.1 (Branched chain amino acid ABC transporter substrate-binding protein); AQJ27_09820 (ABC transporter ATP-binding protein); KUN47812.1 (Hypothetical protein); KUN47859.1 (Amino acid ABC transporter substrate-binding protein); KUN46747.1 (Transcriptional regulator); KUN46748.1 (Cytosine deaminase); KUN46790.1 (Oxidoreductase); KUN46749.1 (Hypothetical protein); KUN46750.1 (Hypothetical protein); ureC2 (Urease subunit alpha); KUN45062.1 (Hypothetical protein); KUN45063.1 (Hypothetical protein); KUN44189.1 (Hypothetical protein); KUN44218.1 (Hypothetical protein); KUN44219.1 (Hypothetical protein); KUN44202.1 (Transcriptional regulator); KUN43923.1 (ABC transporter permease); KUN43924.1 (ABC transporter ATP-binding protein); KUN43925.1 (ABC transporter ATP-binding protein); KUN43158.1 (Hypothetical protein); KUN42752.1 (Hypothetical protein); KUN42753.1 (ABC transporter substrate-binding protein); KUN42754.1 (Urea ABC transporter permease subunit UrtB); KUN42755.1 (Urea ABC transporter permease subunit UrtC); KUN42756.1 (Urea ABC transporter ATP-binding protein UrtD); KUN42865.1 (Urea ABC transporter ATP-binding subunit UrtE); KUN42847.1 (Hypothetical protein); ureD (Urease accessory protein ureD); ureG (Urease accessory protein UreG); ureF (Urease accessory protein UreF); ureC (Urease subunit alpha); ureB (Urease subunit beta); ureA (Urease subunit gamma); KUN42413.1 (Prevent-host-death protein); KUN42265.1 (Hypothetical protein); KUN40755.1 (ABC transporter ATP-binding protein); KUN40756.1 (ABC transporter ATP-binding protein); KUN40824.1 (Branched-chain amino acid ABC transporter permease); KUN40825.1 (ABC transporter permease); KUN40757.1 (Branched chain amino acid ABC transporter substrate-binding protein); AQJ27_43515 (Membrane protein); KUN38344.1 (Amino acid ABC transporter substrate-binding protein); KUN36793.1 (Hypothetical protein); KUN35220.1 (Hemerythrin); KUN35221.1 (Polyketide cyclase) -> Mixed, incl. Amino acid transport, and ANTAR domain
KUN49222.1 (Hypothetical protein); KUN49249.1 (Antitermination regulator); KUN49080.1 (Hypothetical protein); KUN48963.1 (Hypothetical protein); KUN48646.1 (Adenylosuccinate lyase); KUN48555.1 (Iron-sulfur cluster insertion protein ErpA); KUN48025.1 (ABC transporter ATP-binding protein); KUN48026.1 (ABC transporter ATP-binding protein); KUN48283.1 (Branched-chain amino acid ABC transporter permease); KUN48027.1 (ABC transporter permease); KUN48028.1 (Branched chain amino acid ABC transporter substrate-binding protein); AQJ27_09820 (ABC transporter ATP-binding protein); KUN47812.1 (Hypothetical protein); KUN47859.1 (Amino acid ABC transporter substrate-binding protein); KUN46747.1 (Transcriptional regulator); KUN46748.1 (Cytosine deaminase); KUN46790.1 (Oxidoreductase); KUN46749.1 (Hypothetical protein); KUN46750.1 (Hypothetical protein); ureC2 (Urease subunit alpha); KUN45062.1 (Hypothetical protein); KUN45063.1 (Hypothetical protein); KUN44189.1 (Hypothetical protein); KUN43923.1 (ABC transporter permease); KUN43924.1 (ABC transporter ATP-binding protein); KUN43925.1 (ABC transporter ATP-binding protein); KUN43158.1 (Hypothetical protein); KUN42752.1 (Hypothetical protein); KUN42753.1 (ABC transporter substrate-binding protein); KUN42754.1 (Urea ABC transporter permease subunit UrtB); KUN42755.1 (Urea ABC transporter permease subunit UrtC); KUN42756.1 (Urea ABC transporter ATP-binding protein UrtD); KUN42865.1 (Urea ABC transporter ATP-binding subunit UrtE); KUN42847.1 (Hypothetical protein); ureD (Urease accessory protein ureD); ureG (Urease accessory protein UreG); ureF (Urease accessory protein UreF); ureC (Urease subunit alpha); ureB (Urease subunit beta); ureA (Urease subunit gamma); KUN42413.1 (Prevent-host-death protein); KUN42265.1 (Hypothetical protein); KUN40755.1 (ABC transporter ATP-binding protein); KUN40756.1 (ABC transporter ATP-binding protein); KUN40824.1 (Branched-chain amino acid ABC transporter permease); KUN40825.1 (ABC transporter permease); KUN40757.1 (Branched chain amino acid ABC transporter substrate-binding protein); KUN38344.1 (Amino acid ABC transporter substrate-binding protein); KUN36793.1 (Hypothetical protein) -> Mixed, incl. Branched-chain amino acid transport, and Leucine-binding protein domain
KUN49222.1 (Hypothetical protein); KUN49249.1 (Antitermination regulator); KUN49080.1 (Hypothetical protein); KUN48963.1 (Hypothetical protein); KUN48646.1 (Adenylosuccinate lyase); KUN48555.1 (Iron-sulfur cluster insertion protein ErpA); KUN48025.1 (ABC transporter ATP-binding protein); KUN48026.1 (ABC transporter ATP-binding protein); KUN48283.1 (Branched-chain amino acid ABC transporter permease); KUN48027.1 (ABC transporter permease); KUN48028.1 (Branched chain amino acid ABC transporter substrate-binding protein); AQJ27_09820 (ABC transporter ATP-binding protein); KUN47812.1 (Hypothetical protein); KUN47859.1 (Amino acid ABC transporter substrate-binding protein); KUN46747.1 (Transcriptional regulator); KUN46748.1 (Cytosine deaminase); KUN46790.1 (Oxidoreductase); KUN46749.1 (Hypothetical protein); KUN46750.1 (Hypothetical protein); KUN44189.1 (Hypothetical protein); KUN43923.1 (ABC transporter permease); KUN43924.1 (ABC transporter ATP-binding protein); KUN43925.1 (ABC transporter ATP-binding protein); KUN43158.1 (Hypothetical protein); KUN42752.1 (Hypothetical protein); KUN42753.1 (ABC transporter substrate-binding protein); KUN42754.1 (Urea ABC transporter permease subunit UrtB); KUN42755.1 (Urea ABC transporter permease subunit UrtC); KUN42756.1 (Urea ABC transporter ATP-binding protein UrtD); KUN42865.1 (Urea ABC transporter ATP-binding subunit UrtE); KUN42847.1 (Hypothetical protein); KUN40755.1 (ABC transporter ATP-binding protein); KUN40756.1 (ABC transporter ATP-binding protein); KUN40824.1 (Branched-chain amino acid ABC transporter permease); KUN40825.1 (ABC transporter permease); KUN40757.1 (Branched chain amino acid ABC transporter substrate-binding protein); KUN38344.1 (Amino acid ABC transporter substrate-binding protein); KUN36793.1 (Hypothetical protein) -> Mixed, incl. Branched-chain amino acid transport, and Leucine-binding protein domain
